stachyose biosynthesis

Organism: Ananas comosus
Source: PineappleCyc enzyme list, placed on PMN pathways by enzyme name (computationally predicted pathway/genome database)

Steps:
1. UDP-α-D-galactose + myo-inositol => H+ + galactinol + UDP (EC 2.4.1.123; 2.4.1.123-RXN)
   no enzyme is linked to this step in the database
2. galactinol + sucrose => myo-inositol + raffinose (EC 2.4.1.82; 2.4.1.82-RXN)
   enzyme: raffinose synthase, encoded by Aco021854, Aco017072, Aco020323, Aco011516
3. galactinol + raffinose => myo-inositol + stachyose (EC 2.4.1.67; 2.4.1.67-RXN)
   no enzyme is linked to this step in the database

Genes (4): Aco021854, Aco017072, Aco020323, Aco011516

Identifier: PWY-5337
Synonyms: raffinose biosynthesis
Pathway class: Oligosaccharide Biosynthesis
Evidence in the reference record: experimental
References: PMID 10334866, 11115877, 11846875, 15474032

Summary (from the reference record of this pathway):
General Information: Stachyose and raffinose are two members of the so-called 'raffinose series' of sucrosyl oligosaccharides (also known as raffinose family oligosaccharides, RFOs). Sucrosyl oligosaccharides represent a large portion of primary oligosaccharides in plants (defined as oligosaccharides synthesized by the action of a glycosyl transferase that mediates the transfer of a glycopyranosyl residue to either the glucopyranosyl or fructofuranosyl moiety of sucrose. They are differentiated from secondary oligosaccharides which are generated by the hydrolysis of higher oligosaccharides, polysaccharides or heterosides. For review, see ). Members of the raffinose series occur at least in traces in each plant family; it is one of the most widespread sucrosyl oligosaccharide series in flowering plants and might even be ubiquitous (see for review). This series comprises raffinose, stachyose, verbascose,ajugose (see also ajugose biosynthesis I (galactinol-dependent)) as well as several other compounds with a higher degree of polymerization (DP; the highest is a nonasaccharide; none of these higher-DP oligosaccharides in the series have not yet been named). The sugars of this series consist of α1,6-linked chains of D-galactose attached to the 6-glucosyl position of sucrose. They are synthesized in leaves, roots and tubers. Raffinose is usually found in all parts of the plants including seeds, unless another sucrosyl oligosaccharide series prevails. Stachyose is often the main oligosaccharide in storage organs although variations occur between species. Functionally, these soluble carbohydrates are used for carbon transport and storage by the plant, although they have also been reported as possibly acting as protective agents during maturation of drying seeds and during cold stress [PMID 12223781, 11115899]. Sugars of this series have long been considered as undesirable non-digestible factors that promote flatulence. Recently, however, it has been suggested that they might have beneficial effects on the gut microflora. Moreover, they have been suggested for non-food applications (organ preservation) [PMID 11308150]. Enzymes of the pathway: The first step of the biosynthesis starts with the formation of the unusual galactosyl donor galactinol. The enzyme allowing the formation of this compound is galactinol synthase, which catalyzes the transfer of a galactosyl residue from UDP-galactose onto myo-inositol [UDP-galactose:myo-inositol (1-α-D) galactosyltransferase]. Several enzymes with this activity have been characterized and purified. The only known function of galactinol is in the biosynthesis of RFOs; it has therefore been postulated that galactinol synthase might be the committed and regulatory step for the synthesis of these compounds. The following step consists in the transfer of galactosyl units from galactinol to sucrose to form raffinose, the first RFO of the series. The enzyme catalyzing this reaction is known as raffinose synthase (galactinol:sucrose 6-galactosyltransferase). Stachyose is formed by the additional incorporation of a galactosyl unit to raffinose by a stachyose synthase (galactinol:raffinose 6-galactosyltransferase).
